Organism: Rattus norvegicus

Ligands in cell-cell communication lists:
- Gas6 (Growth arrest-specific protein 6): listed by ConnectomeDB2025; inferred from the human pair; PMID 25074926, 8621659, 8939948
- Lgals3 (Galectin-3): listed by ConnectomeDB2025; inferred from the human pair; PMID 32664510
- Pros1 (Vitamin K-dependent protein S): listed by ConnectomeDB2025; inferred from the human pair; PMID 25074926, 7867073, 8641360
- Tulp1: listed by ConnectomeDB2025; inferred from the human pair; PMID 20978472

Receptor: Tyro3
Protein name: Tyrosine-protein kinase receptor TYRO3